Lipid metabolism > glycerolipid biosynthesis > diacylglycerol > phosphatidate phosphatase (LPP-alpha)
Helianthus annuus, MapMan bin assignment (PLAZA 5.0)

Identifier: 5.2.2.1
Parent bin: Lipid metabolism > glycerolipid biosynthesis > diacylglycerol

Genes assigned to this bin (6):
- HanXRQChr08g0213221
- HanXRQChr11g0325181
- HanXRQChr07g0190611
- HanXRQChr16g0529201
- HanXRQChr17g0556661
- HanXRQChr16g0513061
